Cell wall organisation > pectin
Carica papaya, MapMan bin assignment (PLAZA 5.0)

Identifier: 21.3
Parent bin: Cell wall organisation
Child terms with annotated genes: Cell wall organisation > pectin > homogalacturonan (47); Cell wall organisation > pectin > rhamnogalacturonan I (41); Cell wall organisation > pectin > rhamnogalacturonan II (4); Cell wall organisation > pectin > xylogalacturonan (5); Cell wall organisation > pectin > modification and degradation (33)

Cell wall organisation > pectin > homogalacturonan (47):
Cpa.g.sc29.158 Cpa.g.sc5.133 Cpa.g.sc41.94 Cpa.g.sc3.25 Cpa.g.sc20.75 Cpa.g.sc50.162 Cpa.g.sc116.69 Cpa.g.sc82.68 Cpa.g.c25723.2 Cpa.g.sc12.174 Cpa.g.sc25.194 Cpa.g.sc18.164 Cpa.g.sc14.109 Cpa.g.sc3.309 Cpa.g.sc8.283 Cpa.g.sc151.19 Cpa.g.sc116.68 Cpa.g.sc860.2 Cpa.g.sc344.2 Cpa.g.sc18.217 Cpa.g.sc48.169 Cpa.g.sc145.12 Cpa.g.sc198.15 Cpa.g.sc33.138 Cpa.g.sc3.77
Cpa.g.sc48.170 Cpa.g.sc3.310 Cpa.g.sc82.70 Cpa.g.sc1973.3 Cpa.g.sc33.137 Cpa.g.sc3.28 Cpa.g.sc63.51 Cpa.g.sc82.46 Cpa.g.sc25.193 Cpa.g.sc1461.3 Cpa.g.sc151.18 Cpa.g.sc48.113 Cpa.g.sc1540.1 Cpa.g.sc145.14 Cpa.g.sc42.121 Cpa.g.sc3.26 Cpa.g.sc129.62 Cpa.g.sc48.111 Cpa.g.sc59.133 Cpa.g.sc145.20 Cpa.g.sc344.3 Cpa.g.sc146.24

Cell wall organisation > pectin > rhamnogalacturonan I (41):
- Cpa.g.c33237.2
- Cpa.g.sc0.14
- Cpa.g.sc1.171
- Cpa.g.sc106.54
- Cpa.g.sc1071.2
- Cpa.g.sc1291.2
- Cpa.g.sc14.240
- Cpa.g.sc140.31
- Cpa.g.sc140.32
- Cpa.g.sc166.29
- Cpa.g.sc166.30
- Cpa.g.sc166.31
- Cpa.g.sc18.155
- Cpa.g.sc18.156
- Cpa.g.sc18.25
- Cpa.g.sc216.21
- Cpa.g.sc24.26
- Cpa.g.sc25.44
- Cpa.g.sc25.57
- Cpa.g.sc28.1
- Cpa.g.sc28.48
- Cpa.g.sc289.1
- Cpa.g.sc3.226
- Cpa.g.sc30.157
- Cpa.g.sc33.202
- Cpa.g.sc34.155
- Cpa.g.sc34.171
- Cpa.g.sc34.172
- Cpa.g.sc34.175
- Cpa.g.sc36.102
- Cpa.g.sc37.144
- Cpa.g.sc37.29
- Cpa.g.sc489.8
- Cpa.g.sc52.23
- Cpa.g.sc6.189
- Cpa.g.sc64.120
- Cpa.g.sc64.121
- Cpa.g.sc66.79
- Cpa.g.sc93.34
- Cpa.g.sc99.11
- Cpa.g.sc991.2

Cell wall organisation > pectin > rhamnogalacturonan II (4):
Cpa.g.sc184.13 Cpa.g.sc32.74 Cpa.g.sc473.3 Cpa.g.sc80.53

Cell wall organisation > pectin > xylogalacturonan (5):
- Cpa.g.sc136.66
- Cpa.g.sc217.17
- Cpa.g.sc46.52
- Cpa.g.sc46.53
- Cpa.g.sc5.111

Cell wall organisation > pectin > modification and degradation (33):
Cpa.g.sc92.98, Cpa.g.sc42.185, Cpa.g.sc8.183, Cpa.g.sc5.270, Cpa.g.sc69.38, Cpa.g.sc14.39, Cpa.g.sc143.7, Cpa.g.sc920.1, Cpa.g.sc30.123, Cpa.g.sc107.67, Cpa.g.sc48.227, Cpa.g.sc30.124, Cpa.g.sc143.4, Cpa.g.sc69.85, Cpa.g.sc1615.1, Cpa.g.sc124.47, Cpa.g.sc30.125, Cpa.g.sc69.40, Cpa.g.sc17.208, Cpa.g.sc4.36, Cpa.g.sc57.34, Cpa.g.sc69.35, Cpa.g.sc33.89, Cpa.g.sc51.17, Cpa.g.sc69.37,
Cpa.g.sc125.9, Cpa.g.sc69.39, Cpa.g.sc92.36, Cpa.g.sc59.92, Cpa.g.sc176.30, Cpa.g.sc862.2, Cpa.g.sc152.39, Cpa.g.sc53.152
